MapMan bin: RNA processing > RNA homeostasis > NGD No-Go Decay > DOM34-HBS1 aberrant mRNA detection complex > GTPase component HBS1/SPL33/SKI7
Species: Solanum lycopersicum
Database: MapMan bin assignment (MapMan store resource 539)
Identifier: 16.4.7.1.2
Parent bin: RNA processing > RNA homeostasis > NGD No-Go Decay > DOM34-HBS1 aberrant mRNA detection complex

Genes assigned to this bin (2):
- Solyc03g119290
- Solyc12g036410
